Oxidative Phosphorylation in Candidatus Protochlamydia naegleriophila KNic
Subsystem of EMBL GEMs Candidatus Protochlamydia naegleriophila KNic, a genome-scale metabolic model of Candidatus Protochlamydia naegleriophila KNic. It holds 8 reactions and 9 genes.
The model file names no subsystems; reactions are grouped by the subsystem or pathway that their identifiers have in BiGG, VMH, KEGG or MetaCyc, so a group may be only a fragment of its pathway.

reaction | equation | compartment | EC | gene rule | PMID
Calcium transport via ABC system | ATP [cytosol] + H2O [cytosol] + Calcium [extracellular space] → ADP [cytosol] + Calcium [cytosol] + H+ [cytosol] + Phosphate [cytosol] | several | 3.6.3.8 | - | -
Cytochrome c oxidase, synechocystis (2 protons) | 4 H+ [cytosol] + 0.5 O2 [periplasm] + 2 Ferrocytochrome c6 [periplasm] → 2 H+ [periplasm] + H2O [periplasm] + 2 Ferricytochrome c6 [periplasm] | several | - | - | -
Cytochrome oxidase bo3 (ubiquinol-8: 4 protons) (periplasm) | 4 H+ [cytosol] + 0.5 O2 [cytosol] + Ubiquinol-8 [cytosol] → H2O [cytosol] + Ubiquinone-8 [cytosol] + 4 H+ [periplasm] | several | - | WP_032125217.1 and WP_032125218.1 and WP_032125220.1 and WP_059060290.1 | -
Dimethyl sulfoxide reductase (Demethylmenaquinol 8) | 2-Demethylmenaquinol 8 [cytosol] + Dimethyl sulfoxide [extracellular space] → 2-Demethylmenaquinone 8 [cytosol] + Dimethyl sulfide [extracellular space] + H2O [extracellular space] | several | - | - | -
NADH dehydrogenase (ubiquinone-8 ) | H+ + NADH + Ubiquinone-8 → NAD+ + Ubiquinol-8 | cytosol | - | WP_032124476.1 or WP_059061514.1 | -
NADPH Quinone Reductase (Ubiquinone-8) | H+ + NADPH + Ubiquinone-8 → NADP+ + Ubiquinol-8 | cytosol | - | WP_059060074.1 | -
NAD transhydrogenase | NAD+ + NADPH → NADH + NADP+ | cytosol | 1.6.1.3 | WP_051981997.1 | -
Thioredoxin reductase (NADPH) | H+ + NADPH + Oxidized thioredoxin → NADP+ + Reduced thioredoxin | cytosol | 1.8.1.9 | WP_032125403.1 | -

Genes: WP_032125217.1, WP_032125218.1, WP_032125220.1, WP_059060290.1, WP_032124476.1, WP_059061514.1, WP_059060074.1, WP_051981997.1, WP_032125403.1